A KEGG organism pathway
Organism: Sphingomonas naphthae (Prokaryotes > Bacteria > Alphaproteobacteria > Sphingomonas)
Genes are placed on KEGG's reference pathway by orthology. The organism may not use every step.

Interactions and regulation (reference wiring, genes placed by orthology)
- Sulfate/Thiosulfate is linked to the complex of PQ455_12080 [cysA] + cysW + cysT (relation type not given).
- Orthophosphate is linked to the complex of pstB + pstA + pstC + pstS (relation type not given).
- Alkanesulfonate is linked to the complex of PQ455_02735 [ssuB] + PQ455_02730 [ssuC] + PQ455_02715 [ssuA] (relation type not given).
- Fe3+ is linked to PQ455_09455 [afuA] (relation type not given).
- Molybdate is linked to the complex of PQ455_04845 [modC] + modB + modA (relation type not given).
- Maltose/Maltodextrin is linked to PQ455_15820 [msmX] (relation type not given).
- Betaine/Choline/L-Proline is linked to the complex of PQ455_15455 [opuA] + PQ455_15460 [opuC] (relation type not given).
- Galactose oligosaccharide/Cyclomaltodextrin/Maltodextrin is linked to PQ455_15820 [msmX] (relation type not given).
- Melibiose/Raffinose/Isomaltotriose is linked to PQ455_15820 [msmX] (relation type not given).
- Mannitol/D-Sorbitol is linked to PQ455_15820 [msmX] (relation type not given).
- D-Methionine is linked to the complex of PQ455_08915 [metN] + PQ455_08920 [metI] + PQ455_08925 [metQ] (relation type not given).
- Sucrose/Maltose/alpha,alpha-Trehalose is linked to PQ455_15820 [msmX] (relation type not given).
- Oligopeptide is linked to the complex of PQ455_02415 [oppC] + PQ455_02410 [oppB] + PQ455_06120 [oppA] (relation type not given).
- Cellobiose is linked to PQ455_15820 [msmX] (relation type not given).
- alpha-1,5-L-Arabinobiose/alpha-1,5-L-Arabinotriose/alpha-1,5-L-Arabinotetraose is linked to PQ455_15820 [msmX] (relation type not given).
- Chitobiose is linked to PQ455_15820 [msmX] (relation type not given).
- Phospholipid is linked to the complex of PQ455_09150 [mlaF]/PQ455_10830 [mlaF] + PQ455_09155 [mlaE]/PQ455_10835 [mlaE] + PQ455_18555 [mlaC] + PQ455_09145 [mlaD]/PQ455_17640 [mlaD] (relation type not given).
- D-Glucose/D-Mannose is linked to the complex of PQ455_15820 [msmX] + PQ455_15825 [gtsC] + PQ455_15830 [gtsB] + PQ455_15835 [gtsA] (relation type not given).

Genes
- PQ455_01280: sulfate ABC transporter substrate-binding protein [K23163]
- cysT (PQ455_12070): sulfate ABC transporter permease subunit CysT [K02046]
- cysW (PQ455_12075): sulfate ABC transporter permease subunit CysW [K02047]
- PQ455_12080: sulfate/molybdate ABC transporter ATP-binding protein [K02045; EC 7.3.2.3]
- PQ455_02715: ABC transporter substrate-binding protein [K15553]
- PQ455_02730: ABC transporter permease [K15554]
- PQ455_02735: ABC transporter ATP-binding protein [K15555; EC 7.6.2.14]
- modA (PQ455_04855): molybdate ABC transporter substrate-binding protein [K02020]
- modB (PQ455_04850): molybdate ABC transporter permease subunit [K02018]
- PQ455_04845: ATP-binding cassette domain-containing protein [K02017; EC 7.3.2.5]
- PQ455_09455: ABC transporter substrate-binding protein [K02012]
- PQ455_15460: ABC transporter permease/substrate-binding protein [K05845]
- PQ455_15455: ATP-binding cassette domain-containing protein [K05847; EC 7.6.2.9]
- PQ455_15820: ABC transporter ATP-binding protein [K10112; EC 7.5.2.-]
- PQ455_18555: ABC transporter substrate-binding protein [K07323]
- PQ455_09145: MlaD family protein [K02067]
- PQ455_17640: outer membrane lipid asymmetry maintenance protein MlaD [K02067]
- PQ455_09155: MlaE family lipid ABC transporter permease subunit [K02066]
- PQ455_10835: ABC transporter permease [K02066]
- PQ455_09150: ABC transporter ATP-binding protein [K02065]
- PQ455_10830: ATP-binding cassette domain-containing protein [K02065]
- PQ455_15835: ABC transporter substrate-binding protein [K17315]
- PQ455_15830: sugar ABC transporter permease [K17316]
- PQ455_15825: carbohydrate ABC transporter permease [K17317]
- pstS (PQ455_01740): phosphate ABC transporter substrate-binding protein PstS [K02040]
- pstC (PQ455_01745): phosphate ABC transporter permease subunit PstC [K02037]
- pstA (PQ455_01750): phosphate ABC transporter permease PstA [K02038]
- pstB (PQ455_01755): phosphate ABC transporter ATP-binding protein PstB [K02036; EC 7.3.2.1]
- PQ455_08925: MetQ/NlpA family ABC transporter substrate-binding protein [K02073]
- PQ455_08920: ABC transporter permease [K02072]
- PQ455_08915: ATP-binding cassette domain-containing protein [K02071]
- PQ455_06120: peptide ABC transporter substrate-binding protein [K15580]
- PQ455_02410: ABC transporter permease subunit [K15581]
- PQ455_02415: ABC transporter permease subunit [K15582]
- PQ455_02420: ABC transporter ATP-binding protein [K13896]

Name of this pathway: ABC transporters - Sphingomonas naphthae
KEGG pathway snap02010
Class: Environmental Information Processing > Membrane transport
